Glycolate biosynthesis in Rhodobacter xanthinilyticus

Class: Organic acid metabolism. Proteins placed by automatic annotation (unreviewed entries).

Sub-pathway: glycolate from 2-phosphoglycolate
Step 1 of 1: phosphoglycolate phosphatase (EC 3.1.3.18). Genes: LPB142_09290 (A0A1D9MCA5)
  2-phosphoglycolate + H2O = glycolate + phosphate [RHEA:14369]
